# Phytohormone action > salicylic acid > biosynthesis > isochorismate synthase

Organism: Triticum dicoccoides
Source: MapMan bin assignment (PLAZA 5.0)

Genes assigned to this bin (2):
- LOC119301388 (mitochondrial outer membrane porin-like)
- LOC119308986 (mitochondrial outer membrane porin)

Identifier: 11.8.1.1
Parent bin: Phytohormone action > salicylic acid > biosynthesis
